L-lysine degradation via saccharopine pathway in Xylaria grammica

Class: Amino-acid degradation. Proteins placed by automatic annotation (unreviewed entries).

Other members. Genes: EKO27_g7785 (A0A439CZ45)
